Glyoxylate and dicarboxylate metabolism - Chitinirhabdus sediminis
KEGG pathway cses00630
Organism: Chitinirhabdus sediminis (Prokaryotes > Bacteria > Betaproteobacteria > Chitinirhabdus)
Projected from a reference pathway through KEGG orthologs, so not all of it need apply to this organism.
Only part of this genome's gene assignments is listed here.
Class: Metabolism > Carbohydrate metabolism

[Reactions]
  Glycine => Ammonia. Glycine + Tetrahydrofolate + NAD+ <=> 5,10-Methylenetetrahydrofolate + Ammonia + CO2 + NADH + H+ (R01221, EC 1.4.1.27). Catalysed by dihydrolipoyl dehydrogenase: lpdA (ACTSKR_13720); glycine cleavage system T protein (aminomethyltransferase): gcvT (ACTSKR_00695).
  Citrate <=> cis-Aconitate. Citrate <=> cis-Aconitate + H2O (R01325, EC 4.2.1.3). Catalysed by aconitate hydratase 2 / 2-methylisocitrate dehydratase: acnB (ACTSKR_11540).
  cis-Aconitate <=> Isocitrate. Isocitrate <=> cis-Aconitate + H2O (R01900, EC 4.2.1.3). Catalysed by aconitate hydratase 2 / 2-methylisocitrate dehydratase: acnB.
  Isocitrate => Glyoxylate. Isocitrate <=> Succinate + Glyoxylate (R00479, EC 4.1.3.1). Catalysed by isocitrate/methylisocitrate lyase: aceA (ACTSKR_14645).
  Acetate => Acetyl-CoA. ATP + Acetate + CoA <=> AMP + Diphosphate + Acetyl-CoA (R00235, EC 6.2.1.1). Catalysed by acetyl-CoA synthetase: acs (ACTSKR_04815).
  N-Formylderivatives => Formate. 10-Formyltetrahydrofolate + H2O <=> Formate + Tetrahydrofolate (R00944, EC 3.5.1.10). Catalysed by formyltetrahydrofolate deformylase: purU (ACTSKR_08340).
